Organism: Oceanimonas doudoroffii. Proteins placed by automatic annotation (unreviewed entries).

Sub-pathway: 2-oxobutanoate from L-threonine
Step 1 of 1: threonine ammonia-lyase (EC 4.3.1.19). Genes: ilvA (B6S08_12075, A0A233RE91)
  L-threonine = 2-oxobutanoate + NH4(+) [RHEA:22108]

Sub-pathway: L-isoleucine from 2-oxobutanoate
Step 1 of 4: acetolactate synthase (EC 2.2.1.6). Genes: ilvB (B6S08_17940, A0A233RAD2), B6S08_17945 (A0A233RAD9), B6S08_12095 (A0A233RE69)
  2 pyruvate + H(+) = (2S)-2-acetolactate + CO2 [RHEA:25249]
Step 2 of 4: ketol-acid reductoisomerase (NADP(+)) (EC 1.1.1.86); ketol-acid reductoisomerase [NAD(P)(+)] (EC 1.1.1.383). Genes: ilvC (B6S08_14410, A0A233RC02)
  (2R)-2,3-dihydroxy-3-methylbutanoate + NADP(+) = (2S)-2-acetolactate + NADPH + H(+) [RHEA:22068]
  (2R,3R)-2,3-dihydroxy-3-methylpentanoate + NADP(+) = (S)-2-ethyl-2-hydroxy-3-oxobutanoate + NADPH + H(+) [RHEA:13493]
Step 3 of 4: dihydroxy-acid dehydratase (EC 4.2.1.9). Genes: ilvD (B6S08_12080, A0A233RE93)
  (2R)-2,3-dihydroxy-3-methylbutanoate = 3-methyl-2-oxobutanoate + H2O [RHEA:24809]
  (2R,3R)-2,3-dihydroxy-3-methylpentanoate = (S)-3-methyl-2-oxopentanoate + H2O [RHEA:27694]
Step 3 of 4: dihydroxy-acid dehydratase (EC 4.2.1.9). Genes: ilvD (B6S08_16610, A0A233RAW5)
  (2R,3R)-2,3-dihydroxy-3-methylpentanoate = (S)-3-methyl-2-oxopentanoate + H2O [RHEA:27694]
  (2R)-2,3-dihydroxy-3-methylbutanoate = 3-methyl-2-oxobutanoate + H2O [RHEA:24809]
Step 4 of 4: branched-chain-amino-acid transaminase (EC 2.6.1.42). Genes: ilvE (B6S08_12085, A0A233RE77)
  L-valine + 2-oxoglutarate = 3-methyl-2-oxobutanoate + L-glutamate [RHEA:24813]
  L-leucine + 2-oxoglutarate = 4-methyl-2-oxopentanoate + L-glutamate [RHEA:18321]
  L-isoleucine + 2-oxoglutarate = (S)-3-methyl-2-oxopentanoate + L-glutamate [RHEA:24801]

Pathway: L-isoleucine biosynthesis (amino-acid biosynthesis) in Oceanimonas doudoroffii.
